Organism: Paraburkholderia tuberum. Proteins placed by automatic annotation (unreviewed entries).

Sub-pathway: CO(2) and NH(3) from urea (urease route)
Step 1 of 1: urease (EC 3.5.1.5). Genes: ureB (SAMN05445850_2280, A0A1H1F5V4), ureA (SAMN05445850_2281, A0A1H1F629), ureC (SAMN05445850_2279, A0A1H1F652)
  urea + 2 H2O + H(+) = hydrogencarbonate + 2 NH4(+) [RHEA:20557]

Pathway: urea degradation (nitrogen metabolism) in Paraburkholderia tuberum.
